Protein homeostasis > proteolysis > metallopeptidase activities > M8-class metalloprotease (Leishmanolysin)
Amborella trichopoda, MapMan bin assignment (PLAZA 5.0)

Identifier: 19.4.5.2
Parent bin: Protein homeostasis > proteolysis > metallopeptidase activities

Genes assigned to this bin (1):
- ATR0733G077
